L-arginine degradation via ADI pathway in Criibacterium bergeronii

Class: Amino-acid degradation. Proteins placed by automatic annotation (unreviewed entries).

Sub-pathway: carbamoyl phosphate from L-arginine
Step 1 of 2: arginine deiminase (EC 3.5.3.6). Genes: arcA (BBG48_003140, A0A371IMX4)
  L-arginine + H2O = L-citrulline + NH4(+) [RHEA:19597]
